nonaprenyl diphosphate biosynthesis II

Organism: Malus domestica
Source: MdomesticaCyc enzyme list, placed on PMN pathways by enzyme name (computationally predicted pathway/genome database)

Reactions in order:
1. geranylgeranyl diphosphate + 5 3-methylbut-3-en-1-yl diphosphate => all-trans-nonaprenyl diphosphate + 5 diphosphate (EC 2.5.1.85; RXN-11486)
   enzyme: geranylgeranyl-diphosphate all-trans-nonaprenyl diphosphate synthase, encoded by MD03G1252200, MD11G1273800

Genes (2): MD03G1252200, MD11G1273800

Identifier: PWY-6520
Synonyms: solanesyl diphosphate biosynthesis; solanesyl pyrophosphate biosynthesis
Pathway class: Polyprenyl Biosynthesis
Linked pathways: (2E,6E)-farnesyl diphosphate -> trans, trans-farnesyl diphosphate biosynthesis
Evidence in the reference record: computational

Summary (from the reference record of this pathway):
Isoprenoids are among the most diverse and widely distributed natural compounds. They include both essential products (sterols, quinones, prenylated proteins, chlorophylls) and secondary metabolites (plant terpenoids and hormones) [PMID 15024605]. In this pathway all-trans-geranyl-geranyl diphosphate and multiple units of isopentenyl diphosphate (IPP) undergo a series of polymerizations to form a polyisoprenoid chain of nine units, known as all-trans-nonaprenyl diphosphate or solanesyl diphosphate. In most organisms, the enzyme that adds the isoprenyl units to form all-trans-nonaprenyl diphosphate prefers geranyl diphosphate, as described in nonaprenyl diphosphate biosynthesis I. However, the enzymes found in Arabidopsis thaliana were shown to prefer all-trans-geranyl-geranyl diphosphate [PMID 12437513]. Additional isoprenoid units are added to a maximal length that is determined by the specific synthase. Most organisms generate polyprenyl chains of predominantly one length. Once completed, the polyprenyl chain is incorporated into other molecules, such as quinones. However, the enzyme that attaches the polyprenyl chain to the quinone precursor molecule does not have a preference towards a particular length. Thus, the length of the polyprenyl chain in the mature quinone molecule is determined by the predominant polyprenyl diphosphate synthase enzyme of the organism. Quinones with nine isoprenyl units in the side chains are very common. They are the predominant form of plastoquinones, found in green plants and cyanobacteria, and are the major quinones in some large Gram-negative and Gram-positive genera, including the Pseudomonads and the Streptococci. Nine-isoprenyl quinones are also found in many animals, including the rat. Arabidopsis thaliana col possesses two alleles of solanesyl diphosphate synthases - SPS2 supplies the precursor of the plastoquinone side-chain, while SPS1 contributes to the biosynthesis of the ubiquinone side-chain [PMID 15784989]. A third view of the pathway (PWY-5805-ARA) shows FPP as the starting compound and explicitly depicts the intermediate compounds.
